Organism: Grus americana. Proteins placed by automatic annotation (unreviewed entries).

Member: cholesterol 7-desaturase (EC 1.14.19.21). Genes: Daf36 (GRUAME_R06242, A0A850TQH7)
  cholesterol + NADPH + O2 + H(+) = 7-dehydrocholesterol + NADP(+) + 2 H2O [RHEA:45024]
  cholesterol + NADH + O2 + H(+) = 7-dehydrocholesterol + NAD(+) + 2 H2O [RHEA:51644]

Pathway: dafachronic acid biosynthesis (steroid hormone biosynthesis) in Grus americana.
